Glutathione biosynthesis in Agaricus bisporus var. burnettii JB137-S8

Class: Sulfur metabolism. Proteins placed by automatic annotation (unreviewed entries).

Sub-pathway: glutathione from L-cysteine and L-glutamate
Step 1 of 2: glutamate--cysteine ligase (EC 6.3.2.2). Genes: AGABI1DRAFT_71066 (K5XBI3)
  L-cysteine + L-glutamate + ATP = gamma-L-glutamyl-L-cysteine + ADP + phosphate + H(+) [RHEA:13285]
Step 2 of 2: glutathione synthase (EC 6.3.2.3). Genes: AGABI1DRAFT_59176 (K5X902)
  gamma-L-glutamyl-L-cysteine + glycine + ATP = glutathione + ADP + phosphate + H(+) [RHEA:13557]
